AGORA2 Butyricimonas virosa DSM 23226: Pyrimidine synthesis
Organism: Butyricimonas virosa DSM 23226
13 reactions and 17 genes.

1. Carbamoyl-Phosphate Synthase (Glutamine-Hydrolysing), EC 6.3.5.5
   2 ATP + L-glutamine + H2O + Bicarbonate → 2 ADP + Carbamoyl phosphate + L-glutamate + 2 H+ + phosphate  (cytosol)
   Genes: g.207074.CDS.3797
   Rhea 18636; KEGG R00575; MetaNetX MNXR96485

2. aspartate carbamoyltransferase, EC 2.1.3.2
   L-aspartate + Carbamoyl phosphate → N-Carbamoyl-L-aspartate + H+ + phosphate  (cytosol)
   Genes: g.207074.CDS.2545 or g.207074.CDS.2636
   Rhea 20016; KEGG R01397; MetaNetX MNXR96080

3. Dihydroorotase, EC 3.5.2.3
   (S)-dihydroorotate + H2O ⇌ N-Carbamoyl-L-aspartate + H+  (cytosol)
   Genes: g.207074.CDS.551 or g.207074.CDS.723
   Rhea 24299; KEGG R01993; MetaNetX MNXR97428

4. CTP Synthase (Glutamine), EC 6.3.4.2
   ATP + L-glutamine + H2O + UTP → ADP + CTP + L-glutamate + 2 H+ + phosphate  (cytosol)
   Genes: g.207074.CDS.3797 or g.207074.CDS.1592
   Rhea 26429; KEGG R00573; MetaNetX MNXR96945

5. dihydoorotic acid dehydrogenase (quinone8), EC 1.3.5.2
   (S)-dihydroorotate + Ubiquinone-8 → Orotate + Ubiquinol-8  (cytosol)
   Genes: g.207074.CDS.276 and g.207074.CDS.43
   MetaNetX MNXR68704

6. Orotidine-5-phosphate pyrophosphate phosphoribosyltransferase, EC 2.4.2.10
   Orotate + 5-Phospho-alpha-D-ribose 1-diphosphate → Orotidine 5-phosphate + Diphosphate  (cytosol)
   Genes: g.207074.CDS.2912 or (g.207074.CDS.597 or g.207074.CDS.3469)
   MetaNetX MNXR69599

7. Orotidine-5-Phosphate Decarboxylase, EC 4.1.1.23
   H+ + Orotidine 5-phosphate → CO2 + UMP  (cytosol)
   Genes: g.207074.CDS.2591
   Rhea 11599; KEGG R00965; MetaNetX MNXR102190

8. dihydroorotic acid (menaquinone-8), EC 1.3.5.2
   (S)-dihydroorotate + Menaquinone 8 → Menaquinol 8 + Orotate  (cytosol)
   Genes: g.207074.CDS.43 and g.207074.CDS.276
   MetaNetX MNXR26702

9. thymidine kinase GTPThymidine, EC 2.7.1.21
   GTP + Thymidine → dTMP + GDP + H+  (cytosol)

10. Uridine Kinase (ATP:Uridine), EC 2.7.1.213, 2.7.1.48
   ATP + Uridine → ADP + H+ + UMP  (cytosol)
   Genes: g.207074.CDS.3240
   KEGG R00964; MetaNetX MNXR105162

11. uridine kinase (GTP:Uridine), EC 2.7.1.48
   GTP + Uridine → GDP + H+ + UMP  (cytosol)
   Genes: g.207074.CDS.3240
   KEGG R00968; MetaNetX MNXR105163

12. uridine kinase (ITP:Uridine), EC 2.7.1.48
   ITP(3-) + Uridine → H+ + IDP(3-) + UMP  (cytosol)
   Genes: g.207074.CDS.3240
   KEGG R00970; MetaNetX MNXR105164

13. yUMP synthetase, EC 4.2.1.70
   alpha-D-Ribose 5-phosphate + uracil ⇌ H2O + Pseudouridine 5-phosphate  (cytosol)
   Genes: (g.207074.CDS.2900 and g.207074.CDS.1858) or (unknown gene and g.207074.CDS.531 and g.207074.CDS.120 and unknown genes
   MetaNetX MNXR70083